# Coenzyme metabolism > prenylquinone biosynthesis > 4-hydroxybenzoate biosynthesis

Organism: Eragrostis curvula
Source: MapMan bin assignment (PLAZA 5.0)

Coenzyme metabolism > prenylquinone biosynthesis > 4-hydroxybenzoate biosynthesis > p-coumarate:CoA ligase (4CL) (6):
EJB05_19609, EJB05_08531, EJB05_48838, EJB05_24573, EJB05_55116, EJB05_41808

Identifier: 7.8.1
Parent bin: Coenzyme metabolism > prenylquinone biosynthesis
Child terms with annotated genes: Coenzyme metabolism > prenylquinone biosynthesis > 4-hydroxybenzoate biosynthesis > p-coumarate:CoA ligase (4CL) (6)
